MapMan bin: Cytoskeleton organisation > microtubular network > microtubule Tubulin heterodimer formation > gamma-Tubulin Ring Complex (gamma-TuRC) > regulatory component GCP-WD/NEDD1
Species: Quercus lobata
Database: MapMan bin assignment (PLAZA 5.0)
Identifier: 20.1.2.1.7
Parent bin: Cytoskeleton organisation > microtubular network > microtubule Tubulin heterodimer formation > gamma-Tubulin Ring Complex (gamma-TuRC)

Genes assigned to this bin (1):
- NEDD1 (Transducin/WD40 repeat-like superfamily protein)
